Organism: Amniculibacterium G2-70, genome GCF_014353055.1 (Bacteroidota); 2 of 6 orthologous groups of one pathway present.

- GdhA, Glutamate dehydrogenase (COG0334; EC 1.4.1.2;EC 1.4.1.4): H9Q20_RS05500 (WP_124639259.1, 452 aa)
  L-glutamate + NAD(+) + H2O = 2-oxoglutarate + NH4(+) + NADH + H(+); L-glutamate + NADP(+) + H2O = 2-oxoglutarate + NH4(+) + NADPH + H(+)
- GltB2, Glutamate synthase domain 2 (COG0069; EC 1.4.1.13): H9Q20_RS09775 (WP_124640061.1, 535 aa)
  2 L-glutamate + NADP(+) = L-glutamine + 2-oxoglutarate + NADPH + H(+)
Not found in this genome: GlnA (COG0174), GltB1 (COG0067), GltB3 (COG0070), GltD (COG0493)

Pathway or system: Glutamine biosynthesis.
